Organism: Listeria booriae. Proteins placed by automatic annotation (unreviewed entries).

Member: phosphatidylglycerol--prolipoprotein diacylglyceryl transferase (EC 2.5.1.145). Genes: lgt (EP57_13480, A0A099W2K0)
  L-cysteinyl-[prolipoprotein] + a 1,2-diacyl-sn-glycero-3-phospho-(1'-sn-glycerol) = an S-1,2-diacyl-sn-glyceryl-L-cysteinyl-[prolipoprotein] + sn-glycerol 1-phosphate + H(+) [RHEA:56712]

Pathway: lipoprotein biosynthesis (diacylglyceryl transfer) (protein modification) in Listeria booriae.
